Pyrimidine biosynthesis in Mumia ZJ1417

Genome GCF_014127285.1 (Actinomycetota); 9 of 10 orthologous groups present.

- PyrB, Asparta (COG0540; Hte carbamoyltransferase, catalytic subunit): H4N58_RS09085 (WP_167009010.1, 327 aa)
- AllB, Dihydroorotase (COG0044; EC 3.5.2.3): H4N58_RS09090 (WP_167251789.1, 437 aa), H4N58_RS17090 (WP_167005936.1, 459 aa), H4N58_RS19340 (WP_167000454.1, 487 aa)
  (S)-dihydroorotate + H2O = N-carbamoyl-L-aspartate + H(+)
- PyrD, Dihydroorotate dehydrogenase (COG0167; EC 1.3.5.2): H4N58_RS09110 (WP_167251786.1, 318 aa)
  (S)-dihydroorotate + a quinone = orotate + a quinol
- PyrE, Orotate phosphoribosyltransferase (COG0461; EC 2.4.2.10): H4N58_RS18210 (WP_167006488.1, 179 aa)
  orotidine 5'-phosphate + diphosphate = orotate + 5-phospho-alpha-D-ribose 1-diphosphate
- PyrF, Orotidine-5'-phosphate decarboxylase (COG0284; EC 4.1.1.23): H4N58_RS09115 (WP_167009026.1, 271 aa)
  orotidine 5'-phosphate + H(+) = UMP + CO2
- Adk, Adenylate kinase (COG0563; EC 2.7.4.3): H4N58_RS16475 (WP_255490667.1, 189 aa)
  AMP + ATP = 2 ADP
- PyrH, Uridylate kinase (COG0528; EC 2.7.4.22): H4N58_RS12590 (WP_243842966.1, 240 aa)
  UMP + ATP = UDP + ADP
- Ndk, Nucleoside diphosphate kinase (COG0105; EC 2.7.4.6): H4N58_RS06275 (WP_167251987.1, 136 aa)
  (1) a ribonucleoside 5'-diphosphate + ATP = a ribonucleoside 5'-triphosphate + ADP. (2) a 2'-deoxyribonucleoside 5'-diphosphate + ATP = a 2'-deoxyribonucleoside 5'-triphosphate + ADP
- PyrG, CTP synthase (UTP-ammonia lyase) (COG0504; EC 6.3.4.2): H4N58_RS09425 (WP_167002443.1, 574 aa)
  UTP + L-glutamine + ATP + H2O = CTP + L-glutamate + ADP + phosphate + 2 H(+)
Not found in this genome: PyrC (COG0418)
